Pathway: Vitamin B6 metabolism - Parasphaerochaeta coccoides
KEGG pathway scc00750
Organism: Parasphaerochaeta coccoides (Prokaryotes > Bacteria > Spirochaetota > Parasphaerochaeta)
Genes are placed on KEGG's reference pathway by orthology. The organism may not use every step.
Class: Metabolism > Metabolism of cofactors and vitamins

## Reactions
  2-Oxo-3-hydroxy-4-phosphobutanoate <=> O-Phospho-4-hydroxy-L-threonine. O-Phospho-4-hydroxy-L-threonine + 2-Oxoglutarate <=> 2-Oxo-3-hydroxy-4-phosphobutanoate + L-Glutamate (R05085, EC 2.6.1.52). Catalysed by phosphoserine aminotransferase: Spico_0402.
  O-Phospho-4-hydroxy-L-threonine => 4-Hydroxy-L-threonine. O-Phospho-4-hydroxy-L-threonine + H2O <=> 4-Hydroxy-L-threonine + Orthophosphate (R05086, EC 4.2.3.1). Catalysed by threonine synthase: Spico_0430.
  Pyridoxal => Pyridoxal phosphate. ATP + Pyridoxal <=> ADP + Pyridoxal phosphate (R00174, EC 2.7.1.35). Catalysed by pyridoxine kinase: Spico_1059.
  Pyridoxine => Pyridoxine phosphate. ATP + Pyridoxine <=> ADP + Pyridoxine phosphate (R01909, EC 2.7.1.35). Catalysed by pyridoxine kinase: Spico_1059.
  Pyridoxamine => Pyridoxamine phosphate. ATP + Pyridoxamine <=> ADP + Pyridoxamine phosphate (R02493, EC 2.7.1.35). Catalysed by pyridoxine kinase: Spico_1059.
